PRPP biosynthesis

Organism: Corchorus capsularis
Source: CcapsularisCyc enzyme list, placed on PMN pathways by enzyme name (computationally predicted pathway/genome database)

Identifier: PWY0-662
Synonyms: 5-phosphoribosyl 1-pyrophosphate biosynthesis
Pathway class: Sugar Phosphate Biosynthesis
Linked pathways: D-ribose 5-phosphate -> pentose phosphate pathway (non-oxidative branch) -> ribose phosphorylation
Evidence in the reference record: experimental

Summary (from the reference record of this pathway):
General background: Phosphoribosyl-α-1-diphosphate (PRPP) is the starting point for the de novo biosynthesis of purines (see DENOVOPURINE3-PWY, superpathway of purine nucleotides de novo biosynthesis I) and histidine biosynthesis and is the phosphoribosyl donor involved in the biosynthesis and salvage of pyrimidines (see UMP biosynthesis, pyrimidine salvage pathway) and tryptophan biosynthesis. Therefore PRPP synthases catalyzing PRPP are believed to be essential for all free living organisms [PMID 15820655]. PRPP may be synthesized from ribose 5-phosphate by PRPP synthase or, alternately, by the enzymes phosphopentomutase, ribose 1-phosphokinase (putative), and ribose 1,5-bisphosphokinase as shown in E. coli [PMID 12700258]. About the pathway: The PRPP synthases catalyzing the formation of PRPP from ribose 5-phosphate (RPP) can be divided into two classes. Class 1 comprises the 'classical' PRPP synthases requiring inorganic phosphate (Pi) for maximal activity. Class 2 is a recently discovered novel group of PRPP synthases which do not need Pi for activity, exhibit a low specificity for diphosphoryl donors and lack allosteric regulation [PMID 11278632] [PMID 11604537]. The genes encoding four isoforms of 5-phospho-D-ribosyl alpha-1-diphosphate synthase, i.e. PRPP synthases 1 to 4 have been identified in Arabidopsis thaliana and partially characterized. PRPP synthases 1 and 2 belong to the classic class I and reach maximal activity only when provided with Pi whereas PRPP synthases 3 and 4 were independent of Pi for activity [PMID 10082968]. The occurrence of those two classes of PRPP synthases in plants has been discussed as a functional redundancy that may support the PRPP formation over a wide range and more independent of intracellular Pi concentrations.

Reaction steps:
1. D-ribose 5-phosphate + ATP => H+ + 5-phospho-α-D-ribose 1-diphosphate + AMP (EC 2.7.6.1; PRPPSYN-RXN)
   enzyme: ribose-phosphate diphosphokinase, encoded by CCACVL1_15166, CCACVL1_30864, CCACVL1_23038, CCACVL1_14494

Genes (4): CCACVL1_15166, CCACVL1_30864, CCACVL1_23038, CCACVL1_14494
